Pathway: Bacterial secretion system - Moorena producens
KEGG pathway mpro03070
Organism: Moorena producens (Prokaryotes > Bacteria > Cyanobacteriota > Moorena)
Genes are placed on KEGG's reference pathway by orthology. The organism may not use every step.
Class: Environmental Information Processing > Membrane transport

## Genes
BJP34_00445: secretion protein HlyD [K11003]
BJP34_02250: HlyD family secretion protein [K11003]
BJP34_33315: HlyD family secretion protein [K11003]
BJP34_02195: HlyD family secretion protein [K11003]
BJP34_13265: HlyD family secretion protein [K11003]
BJP34_00520: secretion protein HlyD [K11003]
BJP34_02240: peptidase C39 [K11004]
BJP34_00530: peptidase C39 [K11004]
BJP34_27675: peptidase C39 [K11004]
BJP34_33320: ABC transporter ATP-binding protein [K11004]
BJP34_13270: peptidase C39 [K11004]
BJP34_00450: peptidase C39 [K11004]
BJP34_22510: protein-export membrane protein SecD [K03072]
BJP34_22505: protein-export membrane protein SecF [K03074]
BJP34_21825: preprotein translocase subunit SecE [K03073]
BJP34_29170: preprotein translocase subunit SecG [K03075]
BJP34_00745: preprotein translocase subunit SecY [K03076]
BJP34_21395: membrane protein insertase YidC [K03217]
BJP34_14125: preprotein translocase subunit SecA [K03070; EC 7.4.2.8]
BJP34_13765: signal recognition particle-docking protein FtsY [K03110]
BJP34_00360: signal recognition particle protein [K03106; EC 3.6.5.4]
BJP34_33445: Sec-independent protein translocase TatA [K03116]
BJP34_12755: Sec-independent protein translocase TatA [K03116]
BJP34_28475: twin arginine-targeting protein translocase TatC [K03118]
